Quinolate metabolism in Steinernema carpocapsae

Class: Secondary metabolite metabolism. Proteins placed by automatic annotation (unreviewed entries).

Member: aminocarboxymuconate-semialdehyde decarboxylase (EC 4.1.1.45). Genes: L596_025424 (A0A4V5ZYT7)
  (2Z,4Z)-2-amino-3-carboxymuconate 6-semialdehyde + H(+) = 2-aminomuconate 6-semialdehyde + CO2 [RHEA:16557]
